Organism: Methylobacterium tarhaniae. Proteins placed by automatic annotation (unreviewed entries).

Sub-pathway: chorismate from D-erythrose 4-phosphate and phosphoenolpyruvate
Step 2 of 7: 3-dehydroquinate synthase (EC 4.2.3.4). Genes: aroB (VQ03_16355, A0A0J6SZY0)
  7-phospho-2-dehydro-3-deoxy-D-arabino-heptonate = 3-dehydroquinate + phosphate [RHEA:21968]
Step 3 of 7: 3-dehydroquinate dehydratase (EC 4.2.1.10). Genes: aroQ (VQ03_24470, A0A0J6SK86), aroQ (VQ03_04640, A0A0J6TA79)
  3-dehydroquinate = 3-dehydroshikimate + H2O [RHEA:21096]
Step 4 of 7: shikimate dehydrogenase (NADP(+)) (EC 1.1.1.25). Genes: aroE (VQ03_13335, A0A0J6T0X8), aroE (VQ03_06260, A0A0J6TDA1), aroE (VQ03_05340, A0A0J6TEJ1), VQ03_11905 (A0A0J6VRK4)
  shikimate + NADP(+) = 3-dehydroshikimate + NADPH + H(+) [RHEA:17737]
Step 5 of 7: shikimate kinase (EC 2.7.1.71). Genes: aroK (VQ03_25070, A0A0J6V3A4)
  shikimate + ATP = 3-phosphoshikimate + ADP + H(+) [RHEA:13121]
Step 6 of 7: 3-phosphoshikimate 1-carboxyvinyltransferase (EC 2.5.1.19). Genes: aroA (VQ03_27110, A0A0J6UYB0)
  3-phosphoshikimate + phosphoenolpyruvate = 5-O-(1-carboxyvinyl)-3-phosphoshikimate + phosphate [RHEA:21256]
Step 7 of 7: chorismate synthase (EC 4.2.3.5). Genes: aroC (VQ03_01640, A0A0J6TFI8)
  5-O-(1-carboxyvinyl)-3-phosphoshikimate = chorismate + phosphate [RHEA:21020]

Pathway: chorismate biosynthesis (metabolic intermediate biosynthesis) in Methylobacterium tarhaniae.
